Fatty Acid Degradation in Algoriphagus zhangzhouensis DSM 25035
Subsystem of EMBL GEMs Algoriphagus zhangzhouensis DSM 25035, a genome-scale metabolic model of Algoriphagus zhangzhouensis DSM 25035. It holds 3 reactions and 4 genes.
The model file names no subsystems; reactions are grouped by the subsystem or pathway that their identifiers have in BiGG, VMH, KEGG or MetaCyc, so a group may be only a fragment of its pathway.

1. Acyl-CoA dehydrogenase (butanoyl-CoA), EC 1.3.99.2
   Crotonoyl-CoA + H+ + Nicotinamide adenine dinucleotide - reduced -> Butanoyl-CoA + Nicotinamide adenine dinucleotide  (cytosol)
   Genes: WP_073571360.1 or WP_073571466.1 or WP_073572730.1

2. Acyl-CoA dehydrogenase (hexanoyl-CoA), EC 1.3.1.44
   H+ + Trans-Hex-2-enoyl-CoA + Nicotinamide adenine dinucleotide - reduced -> Hexanoyl-CoA (n-C6:0CoA) + Nicotinamide adenine dinucleotide  (cytosol)
   Genes: WP_073571360.1 or WP_073572730.1

3. Fatty acid  CoA ligase  tetradecanoate
   ATP + Coenzyme A + Tetradecanoate (n-C14:0) -> AMP + Diphosphate + Tetradecanoyl-CoA (n-C14:0CoA)  (cytosol)
   Genes: WP_073570845.1

Genes: WP_073571360.1, WP_073571466.1, WP_073572730.1, WP_073570845.1